Organism: Musa acuminata
Source: MapMan bin assignment (PLAZA 5.0)

Genes assigned to this bin (1):
- Ma03_g20140

MapMan bin: Solute transport > porins > outer membrane porin (OEP37)
Identifier: 24.4.5
Parent bin: Solute transport > porins
